PRPF3: predicted functional interactions
Reactome functional interaction network. Organism: Homo sapiens.

PRPF3 has a predicted functional interaction (classifier score) with BCAS2 (0.94), CD2BP2 (0.98), CDC5L (0.93), CDK13 (0.89), CENATAC (0.88), CPSF6 (0.94), CRNKL1 (0.93), CTNNBL1 (0.91), DHX16 (0.90), DHX8 (0.91), EIF4A3 (0.88), FRA10AC1 (0.91), LARP7 (0.91), LSM1 (0.89), LUC7L3 (0.90), PLRG1 (0.89), PRPF18 (0.95), PRPF19 (0.96), SART3 (0.96), SLU7 (0.96), TARDBP (0.93), TFIP11 (0.97), TRA2A (0.91).